CDP-diacylglycerol biosynthesis in Rhabdornis inornatus

Class: Phospholipid metabolism. Proteins placed by automatic annotation (unreviewed entries).

Sub-pathway: CDP-diacylglycerol from sn-glycerol 3-phosphate
Step 3 of 3: phosphatidate cytidylyltransferase (EC 2.7.7.41). Genes: Cds1 (RHAINO_R08109, A0A7K9LC15)
  a 1,2-diacyl-sn-glycero-3-phosphate + CTP + H(+) = a CDP-1,2-diacyl-sn-glycerol + diphosphate [RHEA:16229]
  1-hexadecanoyl-2-(5Z,8Z,11Z,14Z-eicosatetraenoyl)-sn-glycero-3-phosphate + CTP + H(+) = 1-hexadecanoyl-2-(5Z,8Z,11Z,14Z-eicosatetraenoyl)-sn-glycero-3-cytidine-5'-diphosphate + diphosphate [RHEA:45652]
  1,2-di-(5Z,8Z,11Z,14Z)-eicosatetraenoyl-sn-glycero-3-phosphate + CTP + H(+) = 1,2-di-(5Z,8Z,11Z,14Z-eicosatetraenoyl)-sn-glycero-3-cytidine-5'-diphosphate + diphosphate [RHEA:45656]
  1-octadecanoyl-2-(4Z,7Z,10Z,13Z,16Z,19Z-docosahexaenoyl)-sn-glycero-3-phosphate + CTP + H(+) = 1-octadecanoyl-2-(4Z,7Z,10Z,13Z,16Z,19Z-docosahexaenoyl)-sn-glycero-3-cytidine-5'-diphosphate + diphosphate [RHEA:45668]
  1-octadecanoyl-2-(5Z,8Z,11Z,14Z-eicosatetraenoyl)-sn-glycero-3-phosphate + CTP + H(+) = 1-octadecanoyl-2-(5Z,8Z,11Z,14Z-eicosatetraenoyl)-sn-glycero-3-cytidine-5'-diphosphate + diphosphate [RHEA:45648]
  1-octadecanoyl-2-(9Z,12Z-octadecadienoyl)-sn-glycero-3-phosphate + CTP + H(+) = 1-octadecanoyl-2-(9Z,12Z-octadecadienoyl)-sn-glycero-3-cytidine-5'-diphosphate + diphosphate [RHEA:45660]
  1-octadecanoyl-2-(9Z-octadecenoyl)-sn-glycero-3-phosphate + CTP + H(+) = 1-octadecanoyl-2-(9Z-octadecenoyl)-sn-glycero-3-cytidine-5'-diphosphate + diphosphate [RHEA:45664]
  1,2-di-(9Z,12Z-octadecadienoyl)-sn-glycero-3-phosphate + CTP + H(+) = 1,2-di-(9Z,12Z-octadecadienoyl)-sn-glycero-3-cytidine-5'-diphosphate + diphosphate [RHEA:45672]
  1,2-di-(9Z-octadecenoyl)-sn-glycero-3-phosphate + CTP + H(+) = 1,2-di-(9Z-octadecenoyl)-sn-glycero-3-cytidine-5'-diphosphate + diphosphate [RHEA:45676]
Step 3 of 3: phosphatidate cytidylyltransferase (EC 2.7.7.41). Genes: Cds2 (RHAINO_R06709, A0A7K9L541)
  a 1,2-diacyl-sn-glycero-3-phosphate + CTP + H(+) = a CDP-1,2-diacyl-sn-glycerol + diphosphate [RHEA:16229]
  1-octadecanoyl-2-(9Z-octadecenoyl)-sn-glycero-3-phosphate + CTP + H(+) = 1-octadecanoyl-2-(9Z-octadecenoyl)-sn-glycero-3-cytidine-5'-diphosphate + diphosphate [RHEA:45664]
  1-octadecanoyl-2-(5Z,8Z,11Z,14Z-eicosatetraenoyl)-sn-glycero-3-phosphate + CTP + H(+) = 1-octadecanoyl-2-(5Z,8Z,11Z,14Z-eicosatetraenoyl)-sn-glycero-3-cytidine-5'-diphosphate + diphosphate [RHEA:45648]
  1-octadecanoyl-2-(9Z,12Z-octadecadienoyl)-sn-glycero-3-phosphate + CTP + H(+) = 1-octadecanoyl-2-(9Z,12Z-octadecadienoyl)-sn-glycero-3-cytidine-5'-diphosphate + diphosphate [RHEA:45660]
  1-hexadecanoyl-2-(5Z,8Z,11Z,14Z-eicosatetraenoyl)-sn-glycero-3-phosphate + CTP + H(+) = 1-hexadecanoyl-2-(5Z,8Z,11Z,14Z-eicosatetraenoyl)-sn-glycero-3-cytidine-5'-diphosphate + diphosphate [RHEA:45652]
  1,2-di-(5Z,8Z,11Z,14Z)-eicosatetraenoyl-sn-glycero-3-phosphate + CTP + H(+) = 1,2-di-(5Z,8Z,11Z,14Z-eicosatetraenoyl)-sn-glycero-3-cytidine-5'-diphosphate + diphosphate [RHEA:45656]
  1,2-di-(9Z-octadecenoyl)-sn-glycero-3-phosphate + CTP + H(+) = 1,2-di-(9Z-octadecenoyl)-sn-glycero-3-cytidine-5'-diphosphate + diphosphate [RHEA:45676]
  1-octadecanoyl-2-(4Z,7Z,10Z,13Z,16Z,19Z-docosahexaenoyl)-sn-glycero-3-phosphate + CTP + H(+) = 1-octadecanoyl-2-(4Z,7Z,10Z,13Z,16Z,19Z-docosahexaenoyl)-sn-glycero-3-cytidine-5'-diphosphate + diphosphate [RHEA:45668]
  1,2-di-(9Z,12Z-octadecadienoyl)-sn-glycero-3-phosphate + CTP + H(+) = 1,2-di-(9Z,12Z-octadecadienoyl)-sn-glycero-3-cytidine-5'-diphosphate + diphosphate [RHEA:45672]
